Response to salinity

Organism: Quercus suber
Source: Plant Reactome R-QSU-9638808

Inferred computationally, by protein orthology, from the curated rice pathway; names of forms and residue numbers follow that pathway's proteins.

Parent pathway: Responses to stimuli: abiotic stimuli and stresses
Sub-pathways:
- Abscisic acid (ABA) mediated signaling
- TF network involved in salinity response

Genes (sub-pathways included) (26): LOC112002222, LOC112035692, gene-CFP56_05220, gene-CFP56_06769, gene-CFP56_15758, gene-CFP56_18246, gene-CFP56_22617, gene-CFP56_26638, gene-CFP56_29594, gene-CFP56_33001, gene-CFP56_34538, gene-CFP56_35991, gene-CFP56_42482, gene-CFP56_46576, gene-CFP56_46862, gene-CFP56_49179, gene-CFP56_51046, gene-CFP56_51318, gene-CFP56_51453, gene-CFP56_56398, gene-CFP56_60814, gene-CFP56_61119, gene-CFP56_62029, gene-CFP56_65662, gene-CFP56_66289, gene-CFP56_69193